Hydrogen sulfide biosynthesis in Vibrio albus

Class: Sulfur metabolism. Proteins placed by automatic annotation (unreviewed entries).

Sub-pathway: sulfite from sulfate
Step 1 of 3: sulfate adenylyltransferase (EC 2.7.7.4). Genes: cysN (DI392_18630, A0A2U3B597), cysD (DI392_18635, A0A2U3B5A6), cysD (DI392_10625, A0A2U3B941), cysN (DI392_10620, A0A2U3B952), cysD (DI392_05420, A0A2U3BCN5)
  sulfate + ATP + H(+) = adenosine 5'-phosphosulfate + diphosphate [RHEA:18133]
Step 2 of 3: adenylyl-sulfate kinase (EC 2.7.1.25). Genes: cysC (DI392_18620, A0A2U3B510), cysC (DI392_05415, A0A2U3BCM2)
  adenosine 5'-phosphosulfate + ATP = 3'-phosphoadenylyl sulfate + ADP + H(+) [RHEA:24152]
Step 3 of 3: phosphoadenylyl-sulfate reductase (thioredoxin) (EC 1.8.4.8). Genes: cysH (DI392_18645, A0A2U3B541)
  [thioredoxin]-disulfide + sulfite + adenosine 3',5'-bisphosphate + 2 H(+) = [thioredoxin]-dithiol + 3'-phosphoadenylyl sulfate [RHEA:11724]

Sub-pathway: hydrogen sulfide from sulfite (NADPH route)
Step 1 of 1: assimilatory sulfite reductase (NADPH) (EC 1.8.1.2). Genes: cysI (DI392_18650, A0A2U3B521), cysJ (DI392_18655, A0A2U3B536)
  hydrogen sulfide + 3 NADP(+) + 3 H2O = sulfite + 3 NADPH + 4 H(+) [RHEA:13801]
